Regulon: Potri.005G164900 targets
Species: Populus trichocarpa
Database: PlantRegMap
Method: promoter scan with the factor's binding motif, no further support

Genes with the motif in their promoter (1577):
Potri.001G000200, Potri.001G001300, Potri.001G001400, Potri.001G002600, Potri.001G003900, Potri.001G004500, Potri.001G004700, Potri.001G006700, Potri.001G006800, Potri.001G006900, Potri.001G007200, Potri.001G009700, Potri.001G010900, Potri.001G012500, Potri.001G019900, Potri.001G020000, Potri.001G020100, Potri.001G020300, Potri.001G022300, Potri.001G027200, Potri.001G032900, Potri.001G039700, Potri.001G041400, Potri.001G042900, Potri.001G043300,
Potri.001G051300, Potri.001G051600, Potri.001G053500, Potri.001G053800, Potri.001G057500, Potri.001G057800, Potri.001G058800, Potri.001G059400, Potri.001G059700, Potri.001G066300, Potri.001G068200, Potri.001G071100, Potri.001G072300, Potri.001G079900, Potri.001G082500, Potri.001G083600, Potri.001G085300, Potri.001G088500, Potri.001G089900, Potri.001G090000, Potri.001G093700, Potri.001G095800, Potri.001G096600, Potri.001G096800, Potri.001G096900,
Potri.001G097900, Potri.001G101000, Potri.001G105900, Potri.001G107300, Potri.001G109000, Potri.001G116900, Potri.001G118700, Potri.001G119500, Potri.001G120700, Potri.001G122400, Potri.001G125100, Potri.001G126400, Potri.001G133800, Potri.001G135400, Potri.001G138000, Potri.001G138600, Potri.001G139400, Potri.001G140700, Potri.001G140900, Potri.001G141800, Potri.001G144200, Potri.001G150200, Potri.001G154700, Potri.001G155500, Potri.001G163300,
Potri.001G163700, Potri.001G166100, Potri.001G167300, Potri.001G171100, Potri.001G173500, Potri.001G175000, Potri.001G175600, Potri.001G181600, Potri.001G181900, Potri.001G183200, Potri.001G186700, Potri.001G189000, Potri.001G189500, Potri.001G189600, Potri.001G195100, Potri.001G206500, Potri.001G208800, Potri.001G209300, Potri.001G214500, Potri.001G216200, Potri.001G231000, Potri.001G231400, Potri.001G231600, Potri.001G232200, Potri.001G233800,
Potri.001G234500, Potri.001G237200, Potri.001G240300, Potri.001G240800, Potri.001G246900, Potri.001G250700, Potri.001G252300, Potri.001G253000, Potri.001G258400, Potri.001G258500, Potri.001G260400, Potri.001G260700, Potri.001G263500, Potri.001G264700, Potri.001G269400, Potri.001G269800, Potri.001G275700, Potri.001G278200, Potri.001G289700, Potri.001G290000, Potri.001G290300, Potri.001G293200, Potri.001G295500, Potri.001G296700, Potri.001G296900,
Potri.001G297100, Potri.001G297300, Potri.001G297500, Potri.001G297600, Potri.001G298400, Potri.001G300600, Potri.001G300900, Potri.001G302500, Potri.001G309100, Potri.001G309200, Potri.001G311200, Potri.001G312900, Potri.001G314100, Potri.001G314200, Potri.001G315600, Potri.001G316200, Potri.001G317800, Potri.001G320400, Potri.001G320500, Potri.001G321700, Potri.001G323700, Potri.001G325200, Potri.001G326300, Potri.001G329700, Potri.001G331000,
Potri.001G331700, Potri.001G332700, Potri.001G333500, Potri.001G335700, Potri.001G337400, Potri.001G341200, Potri.001G347200, Potri.001G350900, Potri.001G352700, Potri.001G352900, Potri.001G360400, Potri.001G361500, Potri.001G362100, Potri.001G362200, Potri.001G367000, Potri.001G367700, Potri.001G375500, Potri.001G376700, Potri.001G382200, Potri.001G383700, Potri.001G385400, Potri.001G385600, Potri.001G386700, Potri.001G388000, Potri.001G388200,
Potri.001G391800, Potri.001G393100, Potri.001G395300, Potri.001G395600, Potri.001G397400, Potri.001G402900, Potri.001G404500, Potri.001G405100, Potri.001G407800, Potri.001G408000, Potri.001G409100, Potri.001G413800, Potri.001G414800, Potri.001G416700, Potri.001G418000, Potri.001G422500, Potri.001G430600, Potri.001G431000, Potri.001G432500, Potri.001G432600, Potri.001G434600, Potri.001G435900, Potri.001G436400, Potri.001G437800, Potri.001G446900,
Potri.001G454700, Potri.001G456400, Potri.001G467000, Potri.001G467700, Potri.001G472900, Potri.001G473400, Potri.002G000300, Potri.002G005900, Potri.002G007300, Potri.002G009100, Potri.002G017400, Potri.002G020600, Potri.002G021000, Potri.002G021500, Potri.002G022300, Potri.002G028800, Potri.002G029000, Potri.002G048300, Potri.002G051400, Potri.002G053900, Potri.002G054000, Potri.002G056700, Potri.002G057700, Potri.002G060500, Potri.002G061300,
Potri.002G061900, Potri.002G065400, Potri.002G068600, Potri.002G070800, Potri.002G072200, Potri.002G074800, Potri.002G081000, Potri.002G082300, Potri.002G090300, Potri.002G093300, Potri.002G096500, Potri.002G099300, Potri.002G101200, Potri.002G106200, Potri.002G109800, Potri.002G110100, Potri.002G111100, Potri.002G112400, Potri.002G115000, Potri.002G116400, Potri.002G117800, Potri.002G118900, Potri.002G119000, Potri.002G120100, Potri.002G120300,
Potri.002G121200, Potri.002G121400, Potri.002G123300, Potri.002G131000, Potri.002G131100, Potri.002G134000, Potri.002G141400, Potri.002G142200, Potri.002G144500, Potri.002G150700, Potri.002G151000, Potri.002G153500, Potri.002G154500, Potri.002G155300, Potri.002G156900, Potri.002G169200, Potri.002G169300, Potri.002G177700, Potri.002G177800, Potri.002G178600, Potri.002G179700, Potri.002G180300, Potri.002G181200, Potri.002G184200, Potri.002G184500,
Potri.002G187500, Potri.002G188900, Potri.002G189100, Potri.002G190800, Potri.002G191300, Potri.002G191700, Potri.002G193900, Potri.002G198100, Potri.002G199800, Potri.002G202300, Potri.002G202400, Potri.002G202800, Potri.002G204000, Potri.002G204400, Potri.002G206900, Potri.002G207400, Potri.002G207800, Potri.002G208800, Potri.002G209000, Potri.002G209300, Potri.002G210100, Potri.002G214500, Potri.002G214600, Potri.002G217500, Potri.002G219700,
Potri.002G220600, Potri.002G220900, Potri.002G221000, Potri.002G221900, Potri.002G222600, Potri.002G226400, Potri.002G231500, Potri.002G239800, Potri.002G240100, Potri.002G242500, Potri.002G243300, Potri.002G244600, Potri.002G249600, Potri.002G254600, Potri.002G255000, Potri.002G256600, Potri.002G260200, Potri.002G261700, Potri.003G000200, Potri.003G005700, Potri.003G008800, Potri.003G020200, Potri.003G023000, Potri.003G024500, Potri.003G025800,
Potri.003G028400, Potri.003G029000, Potri.003G029100, Potri.003G034000, Potri.003G034300, Potri.003G048200, Potri.003G053600, Potri.003G059400, Potri.003G072700, Potri.003G073100, Potri.003G076000, Potri.003G076100, Potri.003G081900, Potri.003G084300, Potri.003G086000, Potri.003G091500, Potri.003G092700, Potri.003G096700, Potri.003G097600, Potri.003G099800, Potri.003G104900, Potri.003G106000, Potri.003G106600, Potri.003G107400, Potri.003G110400,
Potri.003G116200, Potri.003G120700, Potri.003G121200, Potri.003G124400, Potri.003G124600, Potri.003G129300, Potri.003G131500, Potri.003G135600, Potri.003G138100, Potri.003G138400, Potri.003G141200, Potri.003G142100, Potri.003G145700, Potri.003G145800, Potri.003G147800, Potri.003G147900, Potri.003G159600, Potri.003G160100, Potri.003G164200, Potri.003G177200, Potri.003G179700, Potri.003G180200, Potri.003G200600, Potri.003G203100, Potri.003G205300,
Potri.003G206400, Potri.003G207800, Potri.003G212500, Potri.003G213000, Potri.003G213600, Potri.003G214200, Potri.003G215000, Potri.003G218000, Potri.003G220000, Potri.003G222400, Potri.003G222700, Potri.004G000100, Potri.004G000200, Potri.004G001800, Potri.004G004500, Potri.004G005200, Potri.004G007000, Potri.004G008700, Potri.004G010300, Potri.004G011000, Potri.004G013800, Potri.004G017300, Potri.004G017600, Potri.004G018000, Potri.004G019600,
Potri.004G023500, Potri.004G028100, Potri.004G030700, Potri.004G032900, Potri.004G033000, Potri.004G034300, Potri.004G035700, Potri.004G046500, Potri.004G049100, Potri.004G051600, Potri.004G052100, Potri.004G053200, Potri.004G055100, Potri.004G055500, Potri.004G059200, Potri.004G060900, Potri.004G061800, Potri.004G062100, Potri.004G068000, Potri.004G073700, Potri.004G076500, Potri.004G086700, Potri.004G088100, Potri.004G092900, Potri.004G094200,
Potri.004G095900, Potri.004G099600, Potri.004G100800, Potri.004G105600, Potri.004G108800, Potri.004G108900, Potri.004G112800, Potri.004G116500, Potri.004G116800, Potri.004G118300, Potri.004G125000, Potri.004G125300, Potri.004G128500, Potri.004G130700, Potri.004G131000, Potri.004G133600, Potri.004G134300, Potri.004G139000, Potri.004G141300, Potri.004G143200, Potri.004G143700, Potri.004G145600, Potri.004G146900, Potri.004G147200, Potri.004G148300,
Potri.004G152200, Potri.004G160100, Potri.004G160200, Potri.004G160300, Potri.004G164900, Potri.004G165100, Potri.004G165900, Potri.004G167700, Potri.004G170600, Potri.004G171000, Potri.004G174100, Potri.004G175400, Potri.004G175900, Potri.004G177600, Potri.004G177900, Potri.004G179000, Potri.004G181100, Potri.004G184400, Potri.004G190200, Potri.004G194200, Potri.004G195200, Potri.004G195400, Potri.004G195500, Potri.004G202800, Potri.004G207900,
Potri.004G213400, Potri.004G215000, Potri.004G220200, Potri.004G224400, Potri.004G226000, Potri.004G228300, Potri.004G230100, Potri.004G230900, Potri.004G231700, Potri.004G231900, Potri.004G232400, Potri.004G232500, Potri.005G003000, Potri.005G004200, Potri.005G013700, Potri.005G016400, Potri.005G017500, Potri.005G017600, Potri.005G019200, Potri.005G021500, Potri.005G022600, Potri.005G026500, Potri.005G026800, Potri.005G033700, Potri.005G034000,
Potri.005G036900, Potri.005G039700, Potri.005G043400, Potri.005G044900, Potri.005G045500, Potri.005G050000, Potri.005G050700, Potri.005G058400, Potri.005G059000, Potri.005G060400, Potri.005G063200, Potri.005G063600, Potri.005G066400, Potri.005G075400, Potri.005G078900, Potri.005G079200, Potri.005G081800, Potri.005G083300, Potri.005G084200, Potri.005G084500, Potri.005G090300, Potri.005G090800, Potri.005G091800, Potri.005G092000, Potri.005G093200,
Potri.005G096400, Potri.005G097900, Potri.005G098700, Potri.005G102800, Potri.005G103500, Potri.005G105900, Potri.005G106400, Potri.005G108700, Potri.005G110900, Potri.005G111700, Potri.005G113200, Potri.005G113900, Potri.005G114000, Potri.005G118900, Potri.005G119200, Potri.005G121200, Potri.005G121700, Potri.005G125400, Potri.005G126700, Potri.005G135500, Potri.005G136200, Potri.005G138100, Potri.005G138500, Potri.005G139400, Potri.005G142300,
Potri.005G145300, Potri.005G149800, Potri.005G153200, Potri.005G153800, Potri.005G156700, Potri.005G158600, Potri.005G160400, Potri.005G160700, Potri.005G162300, Potri.005G177400, Potri.005G178000, Potri.005G180600, Potri.005G184300, Potri.005G185600, Potri.005G189900, Potri.005G190300, Potri.005G191300, Potri.005G192900, Potri.005G193700, Potri.005G198500, Potri.005G199400, Potri.005G200100, Potri.005G201200, Potri.005G205300, Potri.005G207700,
Potri.005G209300, Potri.005G212500, Potri.005G213500, Potri.005G215900, Potri.005G216800, Potri.005G218400, Potri.005G219600, Potri.005G227800, Potri.005G229500, Potri.005G235600, Potri.005G238400, Potri.005G238500, Potri.005G242200, Potri.005G246300, Potri.005G247900, Potri.005G249700, Potri.005G253700, Potri.005G257600, Potri.005G257700, Potri.005G259300, Potri.006G007600, Potri.006G007800, Potri.006G008700, Potri.006G014600, Potri.006G015000,
Potri.006G016000, Potri.006G017000, Potri.006G029400, Potri.006G034100, Potri.006G034500, Potri.006G036500, Potri.006G053400, Potri.006G055800, Potri.006G055900, Potri.006G061000, Potri.006G061100, Potri.006G066800, Potri.006G067800, Potri.006G070400, Potri.006G071300, Potri.006G074400, Potri.006G074900, Potri.006G076100, Potri.006G077400, Potri.006G077500, Potri.006G079600, Potri.006G083400, Potri.006G084900, Potri.006G089800, Potri.006G094600,
Potri.006G101800, Potri.006G104400, Potri.006G108900, Potri.006G109000, Potri.006G109100, Potri.006G114200, Potri.006G122200, Potri.006G122900, Potri.006G136300, Potri.006G137900, Potri.006G138000, Potri.006G138800, Potri.006G140000, Potri.006G141000, Potri.006G141700, Potri.006G142500, Potri.006G144600, Potri.006G145200, Potri.006G145700, Potri.006G155900, Potri.006G156300, Potri.006G157100, Potri.006G158400, Potri.006G158700, Potri.006G159400,
Potri.006G164600, Potri.006G168100, Potri.006G168200, Potri.006G169600, Potri.006G169700, Potri.006G171100, Potri.006G171200, Potri.006G183600, Potri.006G183700, Potri.006G188600, Potri.006G194700, Potri.006G197600, Potri.006G199400, Potri.006G200000, Potri.006G207200, Potri.006G210500, Potri.006G211000, Potri.006G218200, Potri.006G221500, Potri.006G221600, Potri.006G224000, Potri.006G228500, Potri.006G235900, Potri.006G240000, Potri.006G242600,
Potri.006G242800, Potri.006G245200, Potri.006G250000, Potri.006G256200, Potri.006G259500, Potri.006G259600, Potri.006G259700, Potri.006G263100, Potri.006G264600, Potri.006G266200, Potri.006G267000, Potri.006G271600, Potri.006G273000, Potri.006G274000, Potri.006G274300, Potri.006G275800, Potri.006G276300, Potri.006G276400, Potri.006G281100, Potri.006G281200, Potri.007G002000, Potri.007G002200, Potri.007G007000, Potri.007G007800, Potri.007G009600,
Potri.007G010300, Potri.007G011900, Potri.007G013600, Potri.007G017200, Potri.007G017900, Potri.007G020900, Potri.007G021300, Potri.007G022300, Potri.007G030100, Potri.007G034700, Potri.007G035200, Potri.007G052600, Potri.007G053700, Potri.007G064500, Potri.007G068200, Potri.007G069100, Potri.007G069200, Potri.007G070100, Potri.007G070900, Potri.007G074000, Potri.007G075200, Potri.007G075400, Potri.007G076000, Potri.007G076700, Potri.007G077100,
Potri.007G077500, Potri.007G077600, Potri.007G103800, Potri.007G105400, Potri.007G109800, Potri.007G112300, Potri.007G113600, Potri.007G113800, Potri.007G113900, Potri.007G115900, Potri.007G117400, Potri.007G118000, Potri.007G125700, Potri.007G126900, Potri.007G129100, Potri.007G129300, Potri.007G132600, Potri.007G132700, Potri.007G137400, Potri.007G137500, Potri.007G142900, Potri.007G146000, Potri.007G146800, Potri.008G001900, Potri.008G004100,
Potri.008G004300, Potri.008G012700, Potri.008G014600, Potri.008G020100, Potri.008G020200, Potri.008G020600, Potri.008G021500, Potri.008G025800, Potri.008G026100, Potri.008G027400, Potri.008G036900, Potri.008G038100, Potri.008G047300, Potri.008G047900, Potri.008G048500, Potri.008G048700, Potri.008G052700, Potri.008G053500, Potri.008G055900, Potri.008G056100, Potri.008G062000, Potri.008G062600, Potri.008G063300, Potri.008G068100, Potri.008G069500,
Potri.008G070300, Potri.008G072000, Potri.008G072200, Potri.008G074800, Potri.008G082800, Potri.008G085500, Potri.008G089900, Potri.008G097900, Potri.008G103700, Potri.008G103900, Potri.008G104800, Potri.008G113100, Potri.008G113600, Potri.008G115900, Potri.008G116400, Potri.008G118700, Potri.008G119800, Potri.008G120100, Potri.008G120600, Potri.008G125500, Potri.008G125900, Potri.008G128700, Potri.008G128900, Potri.008G129000, Potri.008G137000,
Potri.008G142700, Potri.008G143600, Potri.008G150200, Potri.008G150500, Potri.008G151200, Potri.008G151600, Potri.008G154200, Potri.008G156900, Potri.008G157300, Potri.008G157500, Potri.008G163200, Potri.008G164400, Potri.008G166200, Potri.008G166500, Potri.008G170600, Potri.008G172000, Potri.008G172900, Potri.008G181300, Potri.008G181700, Potri.008G182300, Potri.008G187300, Potri.008G192300, Potri.008G196200, Potri.008G198600, Potri.008G204900,
Potri.008G209900, Potri.008G214700, Potri.008G222600, Potri.008G223100, Potri.008G224100, Potri.008G224700, Potri.008G225000, Potri.009G002400, Potri.009G003800, Potri.009G004100, Potri.009G007700, Potri.009G007900, Potri.009G009300, Potri.009G010200, Potri.009G013400, Potri.009G013700, Potri.009G014500, Potri.009G014800, Potri.009G015400, Potri.009G026100, Potri.009G028600, Potri.009G028800, Potri.009G028900, Potri.009G036600, Potri.009G046400,
Potri.009G049300, Potri.009G049600, Potri.009G051600, Potri.009G051800, Potri.009G051900, Potri.009G058500, Potri.009G058900, Potri.009G060400, Potri.009G063000, Potri.009G063100, Potri.009G063200, Potri.009G063600, Potri.009G066700, Potri.009G066800, Potri.009G068400, Potri.009G074600, Potri.009G078100, Potri.009G078200, Potri.009G083600, Potri.009G084600, Potri.009G086100, Potri.009G086800, Potri.009G090400, Potri.009G092600, Potri.009G095800,
Potri.009G096200, Potri.009G096600, Potri.009G098400, Potri.009G102700, Potri.009G107600, Potri.009G109800, Potri.009G110200, Potri.009G118400, Potri.009G121600, Potri.009G121900, Potri.009G122500, Potri.009G124500, Potri.009G126800, Potri.009G127800, Potri.009G129100, Potri.009G129600, Potri.009G129700, Potri.009G131000, Potri.009G132600, Potri.009G133500, Potri.009G136400, Potri.009G138700, Potri.009G138900, Potri.009G142300, Potri.009G146400,
Potri.009G148800, Potri.009G152800, Potri.009G153000, Potri.009G154300, Potri.009G161900, Potri.009G168100, Potri.009G168800, Potri.009G169400, Potri.009G169900, Potri.010G000100, Potri.010G000300, Potri.010G000900, Potri.010G001300, Potri.010G004400, Potri.010G007100, Potri.010G014900, Potri.010G015700, Potri.010G019000, Potri.010G020600, Potri.010G022700, Potri.010G034500, Potri.010G035900, Potri.010G042800, Potri.010G044400, Potri.010G046200,
Potri.010G047600, Potri.010G054700, Potri.010G055400, Potri.010G057700, Potri.010G058200, Potri.010G062900, Potri.010G064900, Potri.010G075000, Potri.010G075100, Potri.010G077800, Potri.010G077900, Potri.010G078000, Potri.010G080300, Potri.010G086300, Potri.010G087700, Potri.010G088800, Potri.010G090400, Potri.010G094800, Potri.010G095600, Potri.010G096100, Potri.010G098100, Potri.010G098500, Potri.010G098900, Potri.010G099800, Potri.010G100700,
Potri.010G106700, Potri.010G109300, Potri.010G117900, Potri.010G118000, Potri.010G119300, Potri.010G122000, Potri.010G125000, Potri.010G125300, Potri.010G125700, Potri.010G126200, Potri.010G133000, Potri.010G134200, Potri.010G135500, Potri.010G136700, Potri.010G137400, Potri.010G139000, Potri.010G141300, Potri.010G143800, Potri.010G147000, Potri.010G159100, Potri.010G163100, Potri.010G165300, Potri.010G165800, Potri.010G169200, Potri.010G170200,
Potri.010G175300, Potri.010G177700, Potri.010G178800, Potri.010G184200, Potri.010G186800, Potri.010G190200, Potri.010G191200, Potri.010G193600, Potri.010G196600, Potri.010G197500, Potri.010G198700, Potri.010G207500, Potri.010G212800, Potri.010G213000, Potri.010G213200, Potri.010G213400, Potri.010G213800, Potri.010G214900, Potri.010G224600, Potri.010G226800, Potri.010G227200, Potri.010G230700, Potri.010G232100, Potri.010G233800, Potri.010G240800,
Potri.010G241700, Potri.010G243600, Potri.010G244100, Potri.010G248500, Potri.010G254400, Potri.010G254700, Potri.010G255200, Potri.011G000200, Potri.011G001100, Potri.011G002500, Potri.011G011100, Potri.011G027000, Potri.011G028500, Potri.011G029000, Potri.011G030000, Potri.011G035000, Potri.011G041700, Potri.011G043300, Potri.011G044000, Potri.011G045000, Potri.011G045200, Potri.011G052400, Potri.011G052500, Potri.011G055400, Potri.011G063900,
Potri.011G067300, Potri.011G068500, Potri.011G070400, Potri.011G070500, Potri.011G070700, Potri.011G071500, Potri.011G071600, Potri.011G073100, Potri.011G075700, Potri.011G080600, Potri.011G081600, Potri.011G082300, Potri.011G083600, Potri.011G090200, Potri.011G096300, Potri.011G100100, Potri.011G105800, Potri.011G108200, Potri.011G112500, Potri.011G116600, Potri.011G121600, Potri.011G121800, Potri.011G123700, Potri.011G123900, Potri.011G124000,
Potri.011G125200, Potri.011G125300, Potri.011G125400, Potri.011G131700, Potri.011G139300, Potri.011G140200, Potri.011G143300, Potri.011G153500, Potri.011G154900, Potri.011G158000, Potri.011G158900, Potri.011G163700, Potri.011G166700, Potri.011G169200, Potri.011G169800, Potri.012G005400, Potri.012G007000, Potri.012G010800, Potri.012G011700, Potri.012G012300, Potri.012G015700, Potri.012G018900, Potri.012G020500, Potri.012G022900, Potri.012G023100,
Potri.012G023800, Potri.012G024400, Potri.012G032200, Potri.012G032300, Potri.012G035000, Potri.012G035100, Potri.012G042700, Potri.012G044800, Potri.012G047000, Potri.012G047100, Potri.012G047200, Potri.012G047400, Potri.012G048100, Potri.012G051400, Potri.012G054800, Potri.012G059800, Potri.012G061400, Potri.012G062400, Potri.012G065000, Potri.012G066600, Potri.012G066900, Potri.012G069300, Potri.012G071700, Potri.012G071900, Potri.012G079300,
Potri.012G080100, Potri.012G082100, Potri.012G084200, Potri.012G092000, Potri.012G094300, Potri.012G106500, Potri.012G108700, Potri.012G108900, Potri.012G113500, Potri.012G114500, Potri.012G115800, Potri.012G116600, Potri.012G118800, Potri.012G126300, Potri.012G127000, Potri.012G131200, Potri.012G133500, Potri.012G135900, Potri.012G137300, Potri.012G138700, Potri.012G139300, Potri.012G141400, Potri.012G142300, Potri.012G142500, Potri.012G144100,
Potri.012G144600, Potri.012G145100, Potri.013G000200, Potri.013G001700, Potri.013G001800, Potri.013G001900, Potri.013G002000, Potri.013G004000, Potri.013G005300, Potri.013G005800, Potri.013G007400, Potri.013G009500, Potri.013G015600, Potri.013G016100, Potri.013G027700, Potri.013G027800, Potri.013G028800, Potri.013G029800, Potri.013G030900, Potri.013G031400, Potri.013G032300, Potri.013G034300, Potri.013G035800, Potri.013G037900, Potri.013G039700,
Potri.013G039900, Potri.013G040500, Potri.013G041100, Potri.013G042200, Potri.013G044000, Potri.013G044700, Potri.013G061900, Potri.013G064600, Potri.013G067300, Potri.013G070000, Potri.013G071600, Potri.013G078000, Potri.013G080400, Potri.013G080500, Potri.013G082700, Potri.013G087900, Potri.013G088500, Potri.013G096100, Potri.013G098600, Potri.013G099400, Potri.013G103800, Potri.013G104700, Potri.013G105000, Potri.013G106000, Potri.013G106300,
Potri.013G106800, Potri.013G109300, Potri.013G110800, Potri.013G113000, Potri.013G115000, Potri.013G117500, Potri.013G120800, Potri.013G122000, Potri.013G122500, Potri.013G131600, Potri.013G144100, Potri.013G148000, Potri.013G150500, Potri.013G159200, Potri.014G000200, Potri.014G003400, Potri.014G010400, Potri.014G011200, Potri.014G012300, Potri.014G016800, Potri.014G017800, Potri.014G018100, Potri.014G018400, Potri.014G021100, Potri.014G024400,
Potri.014G025500, Potri.014G027200, Potri.014G029300, Potri.014G032800, Potri.014G037300, Potri.014G040400, Potri.014G047000, Potri.014G047500, Potri.014G051500, Potri.014G052800, Potri.014G057200, Potri.014G064800, Potri.014G066800, Potri.014G070100, Potri.014G071200, Potri.014G072900, Potri.014G078200, Potri.014G080200, Potri.014G080500, Potri.014G083000, Potri.014G093300, Potri.014G093700, Potri.014G099500, Potri.014G103600, Potri.014G104000,
Potri.014G106300, Potri.014G107000, Potri.014G108600, Potri.014G110600, Potri.014G113500, Potri.014G117600, Potri.014G119800, Potri.014G119900, Potri.014G120200, Potri.014G122900, Potri.014G123400, Potri.014G126100, Potri.014G126800, Potri.014G128200, Potri.014G129600, Potri.014G130000, Potri.014G133900, Potri.014G136400, Potri.014G140900, Potri.014G153900, Potri.014G154400, Potri.014G156000, Potri.014G158200, Potri.014G166800, Potri.014G167900,
Potri.014G169500, Potri.014G173300, Potri.014G173900, Potri.014G175300, Potri.014G180400, Potri.014G182300, Potri.014G183700, Potri.014G197700, Potri.015G006700, Potri.015G007200, Potri.015G009200, Potri.015G010000, Potri.015G012400, Potri.015G013200, Potri.015G014400, Potri.015G026400, Potri.015G028000, Potri.015G031000, Potri.015G032400, Potri.015G034800, Potri.015G036800, Potri.015G037700, Potri.015G039800, Potri.015G040200, Potri.015G040400,
Potri.015G040600, Potri.015G040700, Potri.015G042700, Potri.015G045500, Potri.015G054300, Potri.015G063900, Potri.015G064100, Potri.015G066500, Potri.015G070700, Potri.015G072800, Potri.015G073100, Potri.015G073800, Potri.015G076100, Potri.015G084100, Potri.015G087900, Potri.015G091100, Potri.015G092700, Potri.015G100400, Potri.015G101100, Potri.015G105600, Potri.015G105800, Potri.015G107200, Potri.015G109200, Potri.015G115000, Potri.015G118400,
Potri.015G125100, Potri.015G132900, Potri.015G135700, Potri.015G139000, Potri.016G000900, Potri.016G004500, Potri.016G008200, Potri.016G010900, Potri.016G013400, Potri.016G013700, Potri.016G017900, Potri.016G018700, Potri.016G019700, Potri.016G020900, Potri.016G023100, Potri.016G024500, Potri.016G030700, Potri.016G032600, Potri.016G033900, Potri.016G041400, Potri.016G042100, Potri.016G043200, Potri.016G045300, Potri.016G049200, Potri.016G053400,
Potri.016G057100, Potri.016G060300, Potri.016G060900, Potri.016G061100, Potri.016G062600, Potri.016G064300, Potri.016G065800, Potri.016G066200, Potri.016G066400, Potri.016G068600, Potri.016G071600, Potri.016G073000, Potri.016G079700, Potri.016G081600, Potri.016G087100, Potri.016G096200, Potri.016G096400, Potri.016G101000, Potri.016G103400, Potri.016G105800, Potri.016G111000, Potri.016G121700, Potri.016G123100, Potri.016G123200, Potri.016G127500,
Potri.016G130000, Potri.016G132200, Potri.016G133400, Potri.016G134600, Potri.016G140100, Potri.016G141100, Potri.017G000300, Potri.017G001800, Potri.017G002100, Potri.017G002800, Potri.017G003700, Potri.017G007300, Potri.017G021700, Potri.017G023200, Potri.017G026800, Potri.017G030200, Potri.017G031400, Potri.017G031500, Potri.017G033200, Potri.017G037100, Potri.017G038500, Potri.017G038600, Potri.017G040800, Potri.017G042000, Potri.017G042700,
Potri.017G059400, Potri.017G060800, Potri.017G062900, Potri.017G064100, Potri.017G064500, Potri.017G064800, Potri.017G069800, Potri.017G070200, Potri.017G070500, Potri.017G072500, Potri.017G074700, Potri.017G078100, Potri.017G086200, Potri.017G086300, Potri.017G088700, Potri.017G089600, Potri.017G091100, Potri.017G100000, Potri.017G102000, Potri.017G115700, Potri.017G116800, Potri.017G121400, Potri.017G121600, Potri.017G122000, Potri.017G122700,
Potri.017G122900, Potri.017G123900, Potri.017G127800, Potri.017G137200, Potri.017G143700, Potri.017G146200, Potri.018G000800, Potri.018G004700, Potri.018G005300, Potri.018G008500, Potri.018G017500, Potri.018G018800, Potri.018G022500, Potri.018G031700, Potri.018G032100, Potri.018G035400, Potri.018G036100, Potri.018G038900, Potri.018G039700, Potri.018G043300, Potri.018G048800, Potri.018G049800, Potri.018G056300, Potri.018G057800, Potri.018G058300,
Potri.018G062400, Potri.018G065200, Potri.018G068100, Potri.018G070300, Potri.018G072800, Potri.018G080900, Potri.018G081300, Potri.018G085300, Potri.018G085400, Potri.018G090200, Potri.018G092000, Potri.018G094900, Potri.018G095600, Potri.018G095800, Potri.018G103600, Potri.018G105300, Potri.018G105900, Potri.018G111300, Potri.018G114500, Potri.018G115800, Potri.018G119900, Potri.018G124500, Potri.018G125900, Potri.018G126600, Potri.018G128600,
Potri.018G130200, Potri.018G131800, Potri.018G132400, Potri.018G136400, Potri.018G136600, Potri.018G139300, Potri.018G139800, Potri.018G140600, Potri.018G141600, Potri.018G143900, Potri.018G144000, Potri.018G146500, Potri.018G147000, Potri.018G149100, Potri.018G152400, Potri.019G000100, Potri.019G001400, Potri.019G005700, Potri.019G009600, Potri.019G013400, Potri.019G014000, Potri.019G015100, Potri.019G018700, Potri.019G018800, Potri.019G023000,
Potri.019G023900, Potri.019G025400, Potri.019G025700, Potri.019G034500, Potri.019G040500, Potri.019G049500, Potri.019G050200, Potri.019G056000, Potri.019G059000, Potri.019G060800, Potri.019G062400, Potri.019G068200, Potri.019G069700, Potri.019G069900, Potri.019G072000, Potri.019G072800, Potri.019G080000, Potri.019G082000, Potri.019G095500, Potri.019G096800, Potri.019G097900, Potri.019G102000, Potri.019G111700, Potri.019G113300, Potri.019G114300,
Potri.019G114800, Potri.019G118600, Potri.019G119900, Potri.019G120700, Potri.019G122700, Potri.019G123700, Potri.019G130700, Potri.019G133400, Potri.019G133800, Potri.019G134000, Potri.T001200, Potri.T001900, Potri.T002600, Potri.T005200, Potri.T007100, Potri.T007700, Potri.T008100, Potri.T009300, Potri.T013200, Potri.T014200, Potri.T016600, Potri.T017300, Potri.T017700, Potri.T019600, Potri.T021700,
Potri.T021800, Potri.T022400, Potri.T023900, Potri.T024000, Potri.T024100, Potri.T025600, Potri.T030700, Potri.T031300, Potri.T031500, Potri.T032000, Potri.T034600, Potri.T036000, Potri.T040700, Potri.T040900, Potri.T042400, Potri.T042600, Potri.T043300, Potri.T045200, Potri.T045500, Potri.T050800, Potri.T053300, Potri.T060400, Potri.T062200, Potri.T063000, Potri.T075900,
Potri.T077000, Potri.T078900, Potri.T082200, Potri.T102300, Potri.T103700, Potri.T104900, Potri.T108900, Potri.T109900, Potri.T111100, Potri.T118500, Potri.T118900, Potri.T121300, Potri.T130400, Potri.T137300, Potri.T137400, Potri.T143800, Potri.T144300, Potri.T154900, Potri.T155000, Potri.T155200, Potri.T157900, Potri.T158000, Potri.T161400, Potri.T169600, Potri.T170500,
Potri.T171800, Potri.T180700
